A KEGG organism pathway
Organism: Thalassospira marina (Prokaryotes > Bacteria > Alphaproteobacteria > Thalassospira)
The steps and any description are KEGG's general ones. This genome's genes are matched to them by orthology.

Reaction sequence 1 (genes listed for only part of it):
1. Acetyl-CoA => Pyruvate. Reaction R01196 or R10866. No gene is listed for this step.
2. Pyruvate => Phosphoenolpyruvate. ATP + Pyruvate + Orthophosphate <=> AMP + Phosphoenolpyruvate + Diphosphate (R00206, EC 2.7.9.1). Catalysed by pyruvate, orthophosphate dikinase: CSC3H3_14110.
3. Phosphoenolpyruvate => Oxaloacetate. Reaction R00345. No gene is listed for this step.
  Alternative to steps 2-3: Pyruvate => Oxaloacetate. ATP + Pyruvate + HCO3- <=> ADP + Orthophosphate + Oxaloacetate (R00344, EC 6.4.1.1). Catalysed by pyruvate carboxylase: CSC3H3_17000.
4. Oxaloacetate => (S)-Malate. (S)-Malate + NAD+ <=> Oxaloacetate + NADH + H+ (R00342, EC 1.1.1.37). Catalysed by malate dehydrogenase: mdh (CSC3H3_01640).
5. (S)-Malate <=> Fumarate. (S)-Malate <=> Fumarate + H2O (R01082, EC 4.2.1.2). Catalysed by fumarate hydratase, class I: CSC3H3_05145; fumarate hydratase, class II: fumC (CSC3H3_03595), fumC (CSC3H3_22740).
6. Fumarate <=> Succinate. Quinone + Succinate <=> Hydroquinone + Fumarate (R02164, EC 1.3.5.1). Catalysed by succinate dehydrogenase flavoprotein subunit: CSC3H3_17615; succinate dehydrogenase iron-sulfur subunit: CSC3H3_17610; succinate dehydrogenase cytochrome b subunit: sdhC (CSC3H3_17625); succinate dehydrogenase membrane anchor subunit: sdhD (CSC3H3_17620).
7. Succinate => Succinyl-CoA. ATP + Succinate + CoA <=> ADP + Orthophosphate + Succinyl-CoA (R00405, EC 6.2.1.5). Catalysed by succinyl-CoA synthetase alpha subunit: CSC3H3_01630; succinyl-CoA synthetase beta subunit: CSC3H3_01635.
8. Succinyl-CoA => 2-Oxoglutarate. Reaction R01197. No gene is listed for this step.
9. 2-Oxoglutarate => Isocitrate. Isocitrate + NADP+ <=> 2-Oxoglutarate + CO2 + NADPH + H+ (R00267, EC 1.1.1.42). Catalysed by isocitrate dehydrogenase: CSC3H3_13565.
10. Isocitrate => cis-Aconitate. Isocitrate <=> cis-Aconitate + H2O (R01900, EC 4.2.1.3). Catalysed by aconitate hydratase A / 2-methylisocitrate dehydratase: acnA (CSC3H3_16310).
11. cis-Aconitate => Citrate. Citrate <=> cis-Aconitate + H2O (R01325, EC 4.2.1.3). Catalysed by aconitate hydratase A / 2-methylisocitrate dehydratase: acnA.
12. Citrate => (3S)-Citryl-CoA. Reaction R01322. No gene is listed for this step.
13. (3S)-Citryl-CoA => Oxaloacetate + Acetyl-CoA. Reaction R00354. No gene is listed for this step.

Further reactions:
  Acetyl-CoA => Malonyl-CoA. ATP + Acetyl-CoA + HCO3- <=> ADP + Orthophosphate + Malonyl-CoA (R00742, EC 6.4.1.2). Catalysed by acetyl-CoA carboxylase, biotin carboxylase subunit: accC (CSC3H3_11535); acetyl-CoA carboxylase carboxyl transferase subunit alpha: CSC3H3_02950; acetyl-CoA carboxylase carboxyl transferase subunit beta: CSC3H3_19085; acetyl-CoA carboxylase biotin carboxyl carrier protein: accB (CSC3H3_11530).
  (S)-Methylmalonyl-CoA => (R)-Methylmalonyl-CoA. (R)-Methylmalonyl-CoA <=> (S)-Methylmalonyl-CoA (R02765, EC 5.1.99.1). Catalysed by methylmalonyl-CoA/ethylmalonyl-CoA epimerase: mce (CSC3H3_10250).
  (R)-Methylmalonyl-CoA <=> Succinyl-CoA (R00833, EC 5.4.99.2). Catalysed by methylmalonyl-CoA mutase: CSC3H3_17245, CSC3H3_17250.
  L-Malyl-CoA <=> Acetyl-CoA + Glyoxylate (R00473, EC 4.1.3.24). Catalysed by malyl-CoA/(S)-citramalyl-CoA lyase: CSC3H3_02980.
  Propanoyl-CoA => L-erythro-3-Methylmalyl-CoA. Propanoyl-CoA + Glyoxylate <=> L-erythro-3-Methylmalyl-CoA (R00934, EC 4.1.3.24). Catalysed by malyl-CoA/(S)-citramalyl-CoA lyase: CSC3H3_02980.
  L-erythro-3-Methylmalyl-CoA => 2-Methylfumaryl-CoA. L-erythro-3-Methylmalyl-CoA <=> 2-Methylfumaryl-CoA + H2O (R05076, EC 4.2.1.148). Catalysed by 2-methylfumaryl-CoA hydratase: CSC3H3_17630.
  (3S)-Citramalyl-CoA <=> Acetyl-CoA + Pyruvate (R00237, EC 4.1.3.25). Catalysed by malyl-CoA/(S)-citramalyl-CoA lyase: CSC3H3_02980.
  Acetoacetyl-CoA => Acetyl-CoA. 2 Acetyl-CoA <=> CoA + Acetoacetyl-CoA (R00238, EC 2.3.1.9). Catalysed by acetyl-CoA C-acetyltransferase: CSC3H3_00950, CSC3H3_17740.
  10-Formyltetrahydrofolate => 5,10-Methenyltetrahydrofolate. 5,10-Methenyltetrahydrofolate + H2O <=> 10-Formyltetrahydrofolate + H+ (R01655, EC 3.5.4.9). Catalysed by methylenetetrahydrofolate dehydrogenase (NADP+) / methenyltetrahydrofolate cyclohydrolase: CSC3H3_01940, CSC3H3_22990.
  5,10-Methenyltetrahydrofolate => 5,10-Methylenetetrahydrofolate. 5,10-Methylenetetrahydrofolate + NADP+ <=> 5,10-Methenyltetrahydrofolate + NADPH (R01220, EC 1.5.1.5). Catalysed by methylenetetrahydrofolate dehydrogenase (NADP+) / methenyltetrahydrofolate cyclohydrolase: CSC3H3_01940, CSC3H3_22990.
  5,10-Methylenetetrahydrofolate => 5-Methyltetrahydrofolate. 5-Methyltetrahydrofolate + NAD+ <=> 5,10-Methylenetetrahydrofolate + NADH + H+ (R07168, EC 1.5.1.54). Catalysed by methylenetetrahydrofolate reductase (NADH): CSC3H3_14815.
  Acetate => Acetyl-CoA. ATP + Acetate + CoA <=> AMP + Diphosphate + Acetyl-CoA (R00235, EC 6.2.1.1). Catalysed by acetyl-CoA synthetase: acs (CSC3H3_00245), CSC3H3_18030.

This pathway is Carbon fixation pathways in prokaryotes - Thalassospira marina.
KEGG pathway thac00720
Class: Metabolism > Energy metabolism

Carbon fixation is an important pathway for autotrophs living in various environments. Plants and cyanobacteria fix CO2 as organic compounds using solar energy mainly by the reductive pentose phosphate cycle (also called Calvin cycle, Calvin-Benson cycle, or Calvin-Benson-Bassham cycle). There are, at least, five additional carbon fixation pathways known to exist in autotrophic bacteria and archaea, which differ in reducing compounds, energy source, and oxygen sensitivity of enzymes. (i) The reductive citric acid cycle (Arnon-Buchanan cycle) is found in microaerophiles and anaerobes, such as green sulfur bacteria. In one complete turn of this cycle, four molecules of CO2 are fixed by the enzymes that are sensitive to oxygen, resulting in the production of one molecule of oxaloacetate, which is itself an intermediate of the cycle. (ii) The reductive acetyl-CoA pathway (Wood-Ljungdahl pathway) is found in strictly anaerobic bacteria and archaea (Proteobacteria, Planctomycetes, Spirochaetes, and Euryarchaeota), some of which are methane-forming. A bifunctional enzyme, carbon monoxide dehydrogenase/acetyl-CoA synthase, catalyzes the reactions from CO2 to CO and from CO2 to a methyl group, and then to generate acetyl-CoA. (iii) The 3-hydroxypropionate bicycle is found in some green non-sulphur bacteria of the family Chloroflexaceae. In one complete turn of this bicycle, three molecules of bicarbonate are converted into one molecule of pyruvate. In addition, this bicycle provides the secondary benefit of useful intermediates for biosynthesis: acetyl-CoA, glyoxylate, and succinyl-CoA. (iv) The hydroxypropionate-hydroxybutyrate cycle is found in aerobic Crenarchaeota, Acidianus, Metallosphaera, and Sulfolobales. Some of the intermediates and the carboxylation reactions are the same as in the 3-hydroxypropionate bicycle. One complete turn of this cycle generates two molecules of acetyl-CoA, one of which is reutilized in the the cycle and the other is removed for cell material biosynthesis. (v) The dicarboxylate-hydroxybutyrate cycle was named after its intermediates: succinate (a kind of dicarboxylate) and hydroxybutyrate. This cycle has been found only in Ignicoccus hospitals, a strictly anaerobic hyperthermophilic archaea. Recent genome study suggests that this cycle may exist in Desulfurococcales (to which Ignicoccus belongs) and Thermoproteales (a taxon close to the origin of archaea). The first half of the cycle, from acetyl-CoA to succinate-CoA, corresponds to the reductive citric acid cycle and the latter half of the cycle, from succinate-CoA to two molecules of acetyl-CoA, corresponds to the hydroxypropionate-hydroxybutyrate cycle.
